Chlorocyclohexane and chlorobenzene degradation - Methyloprofundus sp. INp10_methR40d
KEGG pathway mein00361
Organism: Methyloprofundus sp. INp10_methR40d (Prokaryotes > Bacteria > other Gammaproteobacteria > Methyloprofundus)
The steps and any description are KEGG's general ones. This genome's genes are matched to them by orthology.
Class: Metabolism > Xenobiotics biodegradation and metabolism

[Reactions]
* 2,5-Dichloro-carboxymethylenebut-2-en-4-olide => 2,5-Dichloro-4-oxohex-2-enedioate. 2,5-Dichloro-carboxymethylenebut-2-en-4-olide + H2O <=> 2,5-Dichloro-4-oxohex-2-enedioate (R06835, EC 3.1.1.45). Catalysed by carboxymethylenebutenolidase: methR_P0893.
* cis-2-Chloro-4-carboxymethylenebut-2-en-1,4-olide => 2-Chloromaleylacetate. cis-2-Chloro-4-carboxymethylenebut-2-en-1,4-olide + H2O <=> 2-Chloromaleylacetate (R05511, EC 3.1.1.45). Catalysed by carboxymethylenebutenolidase: methR_P0893.
* trans-4-Carboxymethylenebut-2-en-4-olide => 2-Maleylacetate. trans-4-Carboxymethylenebut-2-en-4-olide + H2O <=> 2-Maleylacetate (R06838, EC 3.1.1.45). Catalysed by carboxymethylenebutenolidase: methR_P0893.
* cis-4-Carboxymethylenebut-2-en-4-olide => 2-Maleylacetate. cis-4-Carboxymethylenebut-2-en-4-olide + H2O <=> 2-Maleylacetate (R03893, EC 3.1.1.45). Catalysed by carboxymethylenebutenolidase: methR_P0893.
* Protoanemonin => cis-Acetylacrylate. Protoanemonin + H2O <=> cis-Acetylacrylate (R05510, EC 3.1.1.45). Catalysed by carboxymethylenebutenolidase: methR_P0893.
* 2,3,5-Trichlorodienelactone => 2,3,5-Trichloromaleylacetate. 2,3,5-Trichlorodienelactone + H2O <=> 2,3,5-Trichloromaleylacetate (R09136, EC 3.1.1.45). Catalysed by carboxymethylenebutenolidase: methR_P0893.
